Organism: Capsicum annuum
Source: MapMan bin assignment (PLAZA 5.0)

Genes assigned to this bin (1):
- CAN.G1194.11

MapMan bin: Protein biosynthesis > organelle machinery > mitochondrial ribosome > large ribosomal subunit proteome > component mtRPL4
Identifier: 17.7.1.1.5
Parent bin: Protein biosynthesis > organelle machinery > mitochondrial ribosome > large ribosomal subunit proteome
